GDP-alpha-D-mannose biosynthesis in Luteimonas cucumeris

Class: Nucleotide-sugar biosynthesis. Proteins placed by automatic annotation (unreviewed entries).

Sub-pathway: GDP-alpha-D-mannose from alpha-D-mannose 1-phosphate (GTP route)
Step 1 of 1: mannose-1-phosphate guanylyltransferase (EC 2.7.7.13). Genes: IP90_02063 (A0A562L5Q3)
  alpha-D-mannose 1-phosphate + GTP + H(+) = GDP-alpha-D-mannose + diphosphate [RHEA:15229]
